Organism: Oxyruncus cristatus. Proteins placed by automatic annotation (unreviewed entries).

Sub-pathway: acetoacetate from (S)-3-hydroxy-3-methylglutaryl-CoA
Step 1 of 1: hydroxymethylglutaryl-CoA lyase (EC 4.1.3.4). Genes: Hmgcl (OXYCRI_R05352, A0A7L0ZME1), Hmgcll1 (OXYCRI_R10045, A0A7L1A1A7)
  (3S)-3-hydroxy-3-methylglutaryl-CoA = acetoacetate + acetyl-CoA [RHEA:24404]

Pathway: (S)-3-hydroxy-3-methylglutaryl-CoA degradation (metabolic intermediate metabolism) in Oxyruncus cristatus.
